Pathway: Protein export - Paenibacillus yonginensis
KEGG pathway pyg03060
Organism: Paenibacillus yonginensis (Prokaryotes > Bacteria > Bacilli > Paenibacillus)
Projected from a reference pathway through KEGG orthologs, so not all of it need apply to this organism.
Class: Genetic Information Processing > Folding, sorting and degradation

Genes
  AWM70_16510: preprotein translocase subunit SecY [K03076]
  AWM70_16685: preprotein translocase subunit SecE [K03073]
  AWM70_18090: preprotein translocase subunit SecG [K03075]
  AWM70_13360: hypothetical protein [K03072]
  AWM70_13355: hypothetical protein [K03074]
  AWM70_13385: preprotein translocase subunit YajC [K03210]
  AWM70_19105: hypothetical protein [K03217]
  secA (AWM70_17085): preprotein translocase subunit SecA [K03070; EC 7.4.2.8]
  AWM70_04720: signal recognition particle [K03106; EC 3.6.5.4]
  ffs (AWM70_18435): signal recognition particle sRNA large type [K01983]
  AWM70_04705: signal recognition particle-docking protein FtsY [K03110]
  AWM70_01290: DNA replication protein DnaD [K03116]
  AWM70_01475: preprotein translocase subunit TatC [K03118]
  AWM70_04860: S26 family signal peptidase [K03100; EC 3.4.21.89]
  AWM70_09515: S26 family signal peptidase [K03100; EC 3.4.21.89]
  AWM70_20305: hypothetical protein [K03100; EC 3.4.21.89]
  AWM70_06420: signal peptidase II [K03101; EC 3.4.23.36]
  AWM70_11190: signal peptidase II [K03101; EC 3.4.23.36]
